Phospholipid biosynthesis in Pyrodictium delaneyi Su06

Genome GCF_001412615.1 (Crenarchaeota); 3 of 8 orthologous groups present.

- PgsA, Phosphatidylglycerophosphate synthase (COG0558; EC 2.7.8.5): Pyrde_RS03825 (WP_055408356.1, 221 aa), Pyrde_RS04560 (WP_055408601.1, 194 aa)
- PgpA, Phosphatidylglycerophosphatase A (COG1267; EC 3.1.3.27): Pyrde_RS07565 (WP_055409582.1, 360 aa)
- PgpB, Membrane-associated phospholipid phosphatase (COG0671; EC 3.1.3.27): Pyrde_RS07460 (WP_055409549.1, 233 aa), Pyrde_RS07700 (WP_055409636.1, 286 aa)
Not found in this genome: PlsB (COG2937), PlsC (COG0204), CdsA (COG0575), Cls (COG1502), Psd (COG0688)
